Organism: Arabidopsis thaliana
Source: MapMan bin assignment (Mercator4 X4, Ensembl Plants 39)

Genes assigned to this bin (4):
- SPA1 (SPA (suppressor of phyA-105) protein family)
- SPA4 (SPA1-related 4)
- SPA2 (SPA1-related 2)
- SPA3 (SPA1-related 3)

MapMan bin: Protein degradation > peptide tagging > Ubiquitin (UBQ)-anchor addition (ubiquitylation) > UBQ-ligase E3 activities > Cullin-based ubiquitylation complexes > CUL4-DDB1 ubiquitination complexes > COP1-SPA E3 ligase subcomplex > SPA regulator component
Identifier: 19.4.1.5.4.3.3.2
Parent bin: Protein degradation > peptide tagging > Ubiquitin (UBQ)-anchor addition (ubiquitylation) > UBQ-ligase E3 activities > Cullin-based ubiquitylation complexes > CUL4-DDB1 ubiquitination complexes > COP1-SPA E3 ligase subcomplex
